Cap-dependent Translation Initiation

Organism: Bos taurus
Source: Reactome R-BTA-72737

Inferred computationally, by protein orthology, from the curated human pathway; names of forms and residue numbers follow that pathway's proteins.

Part of: Eukaryotic Translation Initiation
Contains the pathways:
- Ribosomal scanning and start codon recognition (followed by: GTP hydrolysis and joining of the 60S ribosomal subunit)
- GTP hydrolysis and joining of the 60S ribosomal subunit (followed by: Recycling of eIF2:GDP)
- Recycling of eIF2:GDP
- Formation of a pool of free 40S subunits (followed by: Formation of the ternary complex, and subsequently, the 43S complex)
- Formation of the ternary complex, and subsequently, the 43S complex
- Activation of the mRNA upon binding of the cap-binding complex and eIFs, and subsequent binding to 43S

Members (sub-pathways included) (133): A0A3Q1LJM7, A0A3Q1LQD0, A0A3Q1LST0, A0A3Q1MBL4, A0A3Q1MGH0, A0A3Q1MNJ2, A0A3Q1NDD7, A0A452DJL1, DNMT1, E1B871, E1BEQ3, E1BG46, E1BGR7, EIF1AX, EIF2B1, EIF2B2, EIF2B3, EIF2B4, EIF2B5, EIF2S1, EIF2S2, EIF2S3, EIF3A, EIF3B, EIF3CL, EIF3D, EIF3E, EIF3F, EIF3H, EIF3I, EIF3J, EIF3K, EIF3L, EIF3M, EIF4A1, EIF4B, EIF4E, EIF4EBP1, EIF4G1, EIF4H, EIF5, EIF5B, F1MG09, F1MJH2, F1MQJ8, F1MR01, F1N0W3, G3N0K3, G3N267, G3N288, G3N3W9, G3X7T9, LOC101903301, LOC101906221, LOC132344467, PABPC1, RPL10, RPL10A, RPL10L, RPL11, RPL12, RPL13, RPL13A, RPL14, RPL15, RPL18, RPL18A, RPL19, RPL21, RPL22L1, RPL23, RPL23A, RPL24, RPL26, RPL26L1, RPL27, RPL27A, RPL28, RPL29, RPL3, RPL30, RPL32, RPL34, RPL35, RPL35A, RPL36, RPL36A, RPL37, RPL37A, RPL38, RPL39, RPL3L, RPL4, RPL5, RPL6, RPL7, RPL8, RPL9, RPLP0, RPLP1, RPLP2, RPS10, RPS11, RPS12, RPS13, RPS15, RPS15A, RPS16, RPS17, RPS18, RPS19, RPS20, RPS21, RPS23, RPS24, RPS25, RPS26, RPS27, RPS27L, RPS28, RPS29, RPS3, RPS3A, RPS4X, RPS4Y1, RPS5, RPS6, RPS7, RPS8, RPS9, RPSA, UBA52, UBB